Organism: Pontibacter mangrovi. Proteins placed by automatic annotation (unreviewed entries).

Member: tRNA (guanine(46)-N(7))-methyltransferase (EC 2.1.1.33). Genes: trmB (FJM65_13725, A0A501W3G6)
  guanosine(46) in tRNA + S-adenosyl-L-methionine = N(7)-methylguanosine(46) in tRNA + S-adenosyl-L-homocysteine [RHEA:42708]

Pathway: N(7)-methylguanine-tRNA biosynthesis (trna modification) in Pontibacter mangrovi.
